L-homocysteine biosynthesis in Costertonia aggregata

Class: Amino-acid biosynthesis. Proteins placed by automatic annotation (unreviewed entries).

Sub-pathway: L-homocysteine from S-adenosyl-L-homocysteine
Step 1 of 1: adenosylhomocysteinase (EC 3.13.2.1). Genes: ahcY (HYG79_09820, A0A7H9AQ79)
  S-adenosyl-L-homocysteine + H2O = L-homocysteine + adenosine [RHEA:21708]
